Organism: Eisenbergiella massiliensis. Proteins placed by automatic annotation (unreviewed entries).

Sub-pathway: 2-amino-4-hydroxy-6-hydroxymethyl-7,8-dihydropteridine diphosphate from 7,8-dihydroneopterin triphosphate
Step 4 of 4: 2-amino-4-hydroxy-6-hydroxymethyldihydropteridine diphosphokinase (EC 2.7.6.3); dihydroneopterin aldolase (EC 4.1.2.25). Genes: folK (DXC51_22050, A0A3E3HYD1)
  6-hydroxymethyl-7,8-dihydropterin + ATP = (7,8-dihydropterin-6-yl)methyl diphosphate + AMP + H(+) [RHEA:11412]
  7,8-dihydroneopterin = 6-hydroxymethyl-7,8-dihydropterin + glycolaldehyde [RHEA:10540]

Sub-pathway: 7,8-dihydrofolate from 2-amino-4-hydroxy-6-hydroxymethyl-7,8-dihydropteridine diphosphate and 4-aminobenzoate
Step 1 of 2: dihydropteroate synthase (EC 2.5.1.15). Genes: folP (DXC51_22055, A0A3E3IK61)
  (7,8-dihydropterin-6-yl)methyl diphosphate + 4-aminobenzoate = 7,8-dihydropteroate + diphosphate [RHEA:19949]

Sub-pathway: 5,6,7,8-tetrahydrofolate from 7,8-dihydrofolate
Step 1 of 1: dihydrofolate reductase (EC 1.5.1.3). Genes: DXC51_10415 (A0A3E3I5N9)
  (6S)-5,6,7,8-tetrahydrofolate + NADP(+) = 7,8-dihydrofolate + NADPH + H(+) [RHEA:15009]

Pathway: tetrahydrofolate biosynthesis (cofactor biosynthesis) in Eisenbergiella massiliensis.
